# Cyanoamino acid metabolism - Helicobacter gastrocanis
KEGG pathway hgs00460
Organism: Helicobacter gastrocanis (Prokaryotes > Bacteria > Campylobacterota > Helicobacter)
Derived from the reference map by orthology, which does not show that the pathway is active here.
Only part of this genome's gene assignments is listed here.
Class: Metabolism > Metabolism of other amino acids

Reactions:
Formamide => Ammonia. Formamide + H2O <=> Formate + Ammonia (R00524, EC 3.5.1.49). Catalysed by formamidase: amiF (NHP190003_09970).
3-Cyano-L-alanine => gamma-Glutamyl-beta-cyanoalanine. 3-Cyano-L-alanine + L-Glutamate <=> gamma-Glutamyl-beta-cyanoalanine + H2O (R03970, EC 2.3.2.2). Catalysed by gamma-glutamyltranspeptidase / glutathione hydrolase: ggt (NHP190003_08360).
3-Aminopropiononitrile => gamma-Glutamyl-beta-aminopropiononitrile. 3-Aminopropiononitrile + L-Glutamate <=> gamma-Glutamyl-beta-aminopropiononitrile + H2O (R03971, EC 2.3.2.2). Catalysed by gamma-glutamyltranspeptidase / glutathione hydrolase: ggt.
Glycine <=> L-Serine. 5,10-Methylenetetrahydrofolate + Glycine + H2O <=> Tetrahydrofolate + L-Serine (R00945, EC 2.1.2.1). Catalysed by glycine hydroxymethyltransferase: glyA (NHP190003_00090).
